Organism: Treponema primitia ZAS-2. Proteins placed by automatic annotation (unreviewed entries).

Sub-pathway: malonyl-CoA from acetyl-CoA
Step 1 of 1: acetyl-CoA carboxytransferase (EC 2.1.3.15). Genes: accD_2 (TREPR_0989, F5YHT3), accA_2 (TREPR_0988, F5YHT4), accD_1 (TREPR_1269, F5YRG1), accA_1 (TREPR_1268, F5YRG2)
  N(6)-carboxybiotinyl-L-lysyl-[protein] + acetyl-CoA = N(6)-biotinyl-L-lysyl-[protein] + malonyl-CoA [RHEA:54728]

Pathway: malonyl-CoA biosynthesis (lipid metabolism) in Treponema primitia ZAS-2.
